# Aradu.3R22E targets

Organism: Arachis duranensis
Source: PlantRegMap
Method: promoter motif matches that lie in conserved elements or pass the FunTFBS conservation filter

Targets with a functional binding site (FunTFBS) (337):
Aradu.UHX2I, Aradu.XNS1F, Aradu.K1394, Aradu.42SQT, Aradu.FG89G, Aradu.HD6HL, Aradu.61J19, Aradu.V4CWI, Aradu.55SXN, Aradu.E5LC7, Aradu.WY29Y, Aradu.2NG9A, Aradu.HK7NE, Aradu.K60K0, Aradu.J8L6L, Aradu.XC37D, Aradu.463X7, Aradu.U66CD, Aradu.M84JZ, Aradu.7W2Z9, Aradu.03JW6, Aradu.0J935, Aradu.31HAC, Aradu.EQ3RA, Aradu.F5ANV,
Aradu.NUY4D, Aradu.6Y02P, Aradu.93YSZ, Aradu.PES60, Aradu.PFQ1E, Aradu.CSL6S, Aradu.2J678, Aradu.8X203, Aradu.JY9SV, Aradu.65A7V, Aradu.339QG, Aradu.6Y89W, Aradu.1SJ61, Aradu.R3QHB, Aradu.U1ZNR, Aradu.0P5PN, Aradu.7F1K1, Aradu.E48FH, Aradu.FT4US, Aradu.PBY44, Aradu.YS2CX, Aradu.W4C7I, Aradu.NF7GA, Aradu.ISW95, Aradu.T0KCG,
Aradu.FR2HR, Aradu.46VDC, Aradu.F63I1, Aradu.Y7AUY, Aradu.UN245, Aradu.7M0PQ, Aradu.1I2B8, Aradu.Q1LE3, Aradu.2J9A4, Aradu.ZK7M3, Aradu.ME4LN, Aradu.4A5E8, Aradu.2AQ0S, Aradu.GN0HP, Aradu.D464G, Aradu.KHF1G, Aradu.M4T8Q, Aradu.9T6Y6, Aradu.JG7GJ, Aradu.W2C81, Aradu.VW4VQ, Aradu.E8TZV, Aradu.78S07, Aradu.EQW26, Aradu.T0V0F,
Aradu.5RN8L, Aradu.KX502, Aradu.ZMN8D, Aradu.V27ML, Aradu.A0QSC, Aradu.W4DF8, Aradu.JB1F3, Aradu.2K11I, Aradu.10ILW, Aradu.DY43A, Aradu.JD2JG, Aradu.4EB0K, Aradu.DGC2S, Aradu.2B55X, Aradu.5B4TN, Aradu.N1NIY, Aradu.A5SUY, Aradu.1N34Q, Aradu.7J9HW, Aradu.WRK9I, Aradu.5C49Z, Aradu.8P8II, Aradu.T7M3D, Aradu.V2YPR, Aradu.YC13W,
Aradu.Q5UTV, Aradu.KWW2U, Aradu.ZP4JC, Aradu.CID5I, Aradu.L933I, Aradu.D7GNY, Aradu.33LXX, Aradu.L2FHA, Aradu.E80AX, Aradu.7KS6X, Aradu.YFQ3P, Aradu.XAX6Y, Aradu.00SPE, Aradu.35NHM, Aradu.34ACD, Aradu.4L0F2, Aradu.I9YZ7, Aradu.IJ0H9, Aradu.LZJ8E, Aradu.LF0Z4, Aradu.19IZS, Aradu.Y6XWN, Aradu.Z59DI, Aradu.EB27U, Aradu.HMI59,
Aradu.MV4ZQ, Aradu.GM89I, Aradu.NT7KN, Aradu.I05PE, Aradu.0H874, Aradu.KUP4F, Aradu.X9R1Y, Aradu.CV497, Aradu.15REA, Aradu.Z2LGB, Aradu.4W183, Aradu.05WBH, Aradu.BKP8V, Aradu.H6JMG, Aradu.UP4F5, Aradu.AT3ZW, Aradu.HDY8S, Aradu.IT2VY, Aradu.FK6GI, Aradu.5GG8Q, Aradu.EAT9T, Aradu.8Z92W, Aradu.ALM1L, Aradu.B85DM, Aradu.IS0KS,
Aradu.EVB0H, Aradu.MI1NV, Aradu.K3RLW, Aradu.H95NZ, Aradu.YP2A1, Aradu.X3GS1, Aradu.E7E3E, Aradu.1P8DE, Aradu.H5EIL, Aradu.6B7RY, Aradu.I0IKC, Aradu.M3JU2, Aradu.C6Z0L, Aradu.IG2QJ, Aradu.WX5KN, Aradu.CDV84, Aradu.5L41W, Aradu.BV3MF, Aradu.1G4QF, Aradu.U33B1, Aradu.E2YZD, Aradu.YC61T, Aradu.HF9XD, Aradu.I6QB3, Aradu.UT5TU,
Aradu.30PYG, Aradu.ADT2B, Aradu.3Q8BC, Aradu.ERJ1J, Aradu.ISV8J, Aradu.E9Y4N, Aradu.T2EI5, Aradu.E9IFL, Aradu.B12MT, Aradu.45YRJ, Aradu.Y1LT0, Aradu.T32FK, Aradu.F42CB, Aradu.NIR3G, Aradu.ZD7QJ, Aradu.2KH9E, Aradu.K5I1J, Aradu.DN45L, Aradu.FF4D5, Aradu.M5PI8, Aradu.V3PH3, Aradu.25G9F, Aradu.GUI8I, Aradu.22PX4, Aradu.69PE5,
Aradu.Z34M7, Aradu.03QUI, Aradu.KE7FI, Aradu.H56D7, Aradu.E37Q4, Aradu.373WD, Aradu.DYF0M, Aradu.X4RP7, Aradu.HAW8C, Aradu.YR762, Aradu.8JT9Q, Aradu.I8M07, Aradu.DZ16T, Aradu.980YE, Aradu.S8ZM5, Aradu.P9DL7, Aradu.2Y48Q, Aradu.PFR3P, Aradu.C0J5W, Aradu.NLX2J, Aradu.MF82K, Aradu.AU7RR, Aradu.CC6QF, Aradu.B5M2R, Aradu.J29NK,
Aradu.JV5EQ, Aradu.NXH1R, Aradu.SEA7P, Aradu.VMJ3H, Aradu.4XQ5D, Aradu.7K5LY, Aradu.MCK4G, Aradu.H02UW, Aradu.H8AL3, Aradu.I89KT, Aradu.GVV78, Aradu.K73MN, Aradu.VP6UV, Aradu.X67U6, Aradu.LMZ0Z, Aradu.KCC58, Aradu.PQ5FN, Aradu.VA5QQ, Aradu.BB920, Aradu.RT4UG, Aradu.BP4YL, Aradu.460QH, Aradu.YSN3X, Aradu.U5BKD, Aradu.PP30Q,
Aradu.8ID72, Aradu.ASH01, Aradu.EM3SB, Aradu.Q6XWI, Aradu.33LQY, Aradu.T0KE9, Aradu.D9CZU, Aradu.RP1NW, Aradu.W6X5V, Aradu.5NM63, Aradu.U1CB9, Aradu.D89KQ, Aradu.U1XFT, Aradu.YB2SP, Aradu.053WE, Aradu.3D87V, Aradu.XX9XI, Aradu.HW77V, Aradu.YW1IX, Aradu.I625R, Aradu.AUX6R, Aradu.U974Q, Aradu.T0VLB, Aradu.J2GBI, Aradu.30KL6,
Aradu.BZ12G, Aradu.L839P, Aradu.32ETH, Aradu.AP7WX, Aradu.2M0AG, Aradu.QN5ZJ, Aradu.LC02Q, Aradu.95F2Q, Aradu.QR3BW, Aradu.CX99Z, Aradu.H976G, Aradu.41EAL, Aradu.W4RTP, Aradu.8W052, Aradu.283VB, Aradu.IQZ4T, Aradu.R9TCK, Aradu.D04NJ, Aradu.3RT4N, Aradu.PM527, Aradu.MS8J2, Aradu.VR345, Aradu.M7N57, Aradu.7QY41, Aradu.4FN4U,
Aradu.IYJ7N, Aradu.P3K5R, Aradu.E01TZ, Aradu.STQ8Y, Aradu.THY46, Aradu.X8GSW, Aradu.F60UU, Aradu.2M8T2, Aradu.6WI58, Aradu.SP1K3, Aradu.HUS6A, Aradu.188J4, Aradu.725QX, Aradu.3DJ3B, Aradu.PV79J, Aradu.4S7KL, Aradu.MLD7J, Aradu.BGD6L, Aradu.E99UV, Aradu.LDI0R, Aradu.R8WW5, Aradu.6L4QF, Aradu.GNP9R, Aradu.33MBY, Aradu.C1224,
Aradu.428LC, Aradu.7KL1P, Aradu.51F84, Aradu.BKX2Z, Aradu.RQ7R8, Aradu.0D63F, Aradu.9CV8I, Aradu.NBT3I, Aradu.GP33T, Aradu.G8BZQ, Aradu.71SKG, Aradu.QIL50

Targets with a motif in a conserved element (1314):
Aradu.50PN9, Aradu.955D0, Aradu.G3D3F, Aradu.G8KNY, Aradu.Z8CXJ, Aradu.D3WJB, Aradu.Q81QE, Aradu.CHQ4G, Aradu.U31WK, Aradu.S4P4Y, Aradu.97WXZ, Aradu.QV5DJ, Aradu.RJG6Q, Aradu.MX9DT, Aradu.Q9REZ, Aradu.KDU2F, Aradu.X954B, Aradu.ZLX26, Aradu.3SA2N, Aradu.J8H2F, Aradu.4T64T, Aradu.D8UDW, Aradu.B0DQA, Aradu.114KV, Aradu.32S5E,
Aradu.5RF5F, Aradu.P0DI4, Aradu.VLZ8D, Aradu.XR3BY, Aradu.NS576, Aradu.LVX7Z, Aradu.CL566, Aradu.9G3BP, Aradu.X1PX9, Aradu.V94NN, Aradu.296NM, Aradu.V39AV, Aradu.7FN1T, Aradu.T98UT, Aradu.LG4K6, Aradu.E01RJ, Aradu.94UYW, Aradu.M0Y12, Aradu.8R77K, Aradu.H5F8W, Aradu.3V6IR, Aradu.2ZQ00, Aradu.VW946, Aradu.AUR99, Aradu.6I1ZR,
Aradu.12M4Z, Aradu.FV83T, Aradu.H33JG, Aradu.1W7NB, Aradu.YSG0U, Aradu.2F0CR, Aradu.D938J, Aradu.17F9I, Aradu.B6CAR, Aradu.L195Q, Aradu.8XK1K, Aradu.27XB8, Aradu.FAQ2E, Aradu.692V1, Aradu.H472S, Aradu.DCZ6C, Aradu.S0NB1, Aradu.C7JRZ, Aradu.J3FQT, Aradu.LT4XX, Aradu.88E60, Aradu.P8TUV, Aradu.TC0XT, Aradu.P7LT4, Aradu.L6VRR,
Aradu.N1SWE, Aradu.J2FQC, Aradu.UA6N2, Aradu.7Q185, Aradu.20BZ5, Aradu.T35UC, Aradu.G2TQN, Aradu.9NP68, Aradu.346ET, Aradu.IU67T, Aradu.70C45, Aradu.DRK7I, Aradu.4R4G6, Aradu.22ZEB, Aradu.E3GM7, Aradu.Z0DSX, Aradu.N07VG, Aradu.ZD5DD, Aradu.I7KNY, Aradu.NL8HQ, Aradu.ZX8II, Aradu.24A4H, Aradu.506F3, Aradu.86ZA7, Aradu.RFK9W,
Aradu.SRT4E, Aradu.YJ8EQ, Aradu.5U3QZ, Aradu.1H2UR, Aradu.ZNS07, Aradu.SCX7V, Aradu.WME02, Aradu.5G7S4, Aradu.S7CRC, Aradu.X3XEZ, Aradu.8TG7Z, Aradu.SLU9L, Aradu.X2HYI, Aradu.LIT98, Aradu.L5NT4, Aradu.EMW16, Aradu.B9ZHB, Aradu.0Q04D, Aradu.FE6LE, Aradu.N4W53, Aradu.VXD1Z, Aradu.ZG8VV, Aradu.25735, Aradu.1X5UR, Aradu.EMN7F,
Aradu.G28W3, Aradu.144BI, Aradu.XN7MJ, Aradu.TM4AV, Aradu.A1GM4, Aradu.CCT0A, Aradu.4FW3L, Aradu.T5YR3, Aradu.GG1IM, Aradu.R0KJF, Aradu.QQA9A, Aradu.F7F2B, Aradu.5J1UL, Aradu.L1GG2, Aradu.30DEE, Aradu.3I2QZ, Aradu.1L2DQ, Aradu.3838F, Aradu.3D2PD, Aradu.QT6LV, Aradu.A0Y0F, Aradu.W9SQK, Aradu.39AKF, Aradu.N0WEE, Aradu.74HXY,
Aradu.WD2CN, Aradu.NG8V7, Aradu.53X94, Aradu.N5GDJ, Aradu.GKV1Z, Aradu.J2X62, Aradu.J8XT5, Aradu.LP0SJ, Aradu.MJI1V, Aradu.W2ANV, Aradu.XR3XN, Aradu.I6926, Aradu.T6IGM, Aradu.CAR17, Aradu.0VE03, Aradu.K0FB0, Aradu.6GD1V, Aradu.EI0JF, Aradu.47R5R, Aradu.J13DP, Aradu.DA9XS, Aradu.BA3PZ, Aradu.6J1TG, Aradu.ND5YL, Aradu.23YFK,
Aradu.Y32L7, Aradu.8VT0P, Aradu.H6ZW2, Aradu.60HKM, Aradu.Z4QRS, Aradu.2E34B, Aradu.V27CG, Aradu.H08M7, Aradu.1RK1Y, Aradu.KC1QX, Aradu.QR3I5, Aradu.MK3V6, Aradu.W9CPB, Aradu.WLH9X, Aradu.W5BG0, Aradu.JR8JR, Aradu.WED0E, Aradu.80ZJN, Aradu.262YC, Aradu.U4FA8, Aradu.KY5U8, Aradu.I8N2Y, Aradu.B46IG, Aradu.Y12B3, Aradu.61TTJ,
Aradu.Y5MLI, Aradu.RG6F7, Aradu.G6NRQ, Aradu.45EXT, Aradu.6XK1C, Aradu.4I5EQ, Aradu.01YLW, Aradu.AG758, Aradu.P1I1G, Aradu.V2LNW, Aradu.KIU7A, Aradu.L7SUI, Aradu.NW834, Aradu.JT5HU, Aradu.8766K, Aradu.67UPX, Aradu.0N117, Aradu.GI47A, Aradu.JK7IR, Aradu.648DU, Aradu.F8TG9, Aradu.5UB5J, Aradu.84FUZ, Aradu.MM1X2, Aradu.ZYM67,
Aradu.02MM2, Aradu.IDL6T, Aradu.KU2K2, Aradu.630EM, Aradu.I7NYB, Aradu.YIV0C, Aradu.G0E6T, Aradu.41739, Aradu.JN299, Aradu.93UPL, Aradu.JR9YC, Aradu.QU3D9, Aradu.C8HB7, Aradu.QG8NA, Aradu.V2IK2, Aradu.42KZ7, Aradu.EI12H, Aradu.H26ZU, Aradu.ZI5LM, Aradu.QG7T6, Aradu.1EH7R, Aradu.CKV49, Aradu.86IX3, Aradu.24BNI, Aradu.S2VPA,
Aradu.9QG2X, Aradu.IQK2Q, Aradu.55JXA, Aradu.G4T9X, Aradu.RJH06, Aradu.C4BD6, Aradu.R2W4M, Aradu.4J4JX, Aradu.82DSF, Aradu.9A868, Aradu.IS3JX, Aradu.U012P, Aradu.9W3RS, Aradu.D0S7K, Aradu.I5WF5, Aradu.F7LJA, Aradu.BG4DW, Aradu.HAD5C, Aradu.C37MP, Aradu.Y017B, Aradu.CH74S, Aradu.B8JPS, Aradu.6I8N8, Aradu.J822K, Aradu.QK4C3,
Aradu.NZI74, Aradu.C4XC4, Aradu.DC8AC, Aradu.DNY5Y, Aradu.B5XXI, Aradu.KU7EH, Aradu.P4T20, Aradu.5KK2Q, Aradu.0M33I, Aradu.SI5DF, Aradu.3QR5Y, Aradu.Z7FSM, Aradu.24QJT, Aradu.0291B, Aradu.TA161, Aradu.J2RFS, Aradu.W21UW, Aradu.7Y15X, Aradu.6JB4Q, Aradu.29AEB, Aradu.0Z7R2, Aradu.ZU6K4, Aradu.65GKN, Aradu.CU6BX, Aradu.45T90,
Aradu.M69JC, Aradu.T991P, Aradu.22DGA, Aradu.S9XBY, Aradu.7G9P8, Aradu.K6YI3, Aradu.Q62VR, Aradu.SPS87, Aradu.22BDB, Aradu.GI917, Aradu.5YR7S, Aradu.J16T3, Aradu.52T5J, Aradu.YNT13, Aradu.W6YW9, Aradu.KM0LY, Aradu.463GK, Aradu.Z5UM2, Aradu.CKG3H, Aradu.GZ01V, Aradu.L8V4X, Aradu.M5317, Aradu.HKB6S, Aradu.J3G31, Aradu.P23GL,
Aradu.KT1RS, Aradu.HK7DN, Aradu.AL413, Aradu.TJB6E, Aradu.66MNC, Aradu.QK77V, Aradu.5E1NU, Aradu.I4J3Q, Aradu.C3H41, Aradu.22C6J, Aradu.R8B4M, Aradu.Y62C6, Aradu.3NB56, Aradu.VR2PL, Aradu.F623P, Aradu.60TXP, Aradu.6MW2E, Aradu.Z5Q67, Aradu.T8RKE, Aradu.XMW8A, Aradu.DSK8P, Aradu.1R5WG, Aradu.TW0A0, Aradu.NE5BN, Aradu.AGS84,
Aradu.T0YTZ, Aradu.S5CLV, Aradu.22WU6, Aradu.K1N76, Aradu.QJ7XC, Aradu.R888C, Aradu.9W6N4, Aradu.KSK2P, Aradu.MQK7K, Aradu.Z6FJV, Aradu.I9SPE, Aradu.1M2X1, Aradu.KL4L6, Aradu.UWB88, Aradu.9I9RF, Aradu.Z4NMT, Aradu.US50A, Aradu.T5WBB, Aradu.W7D7X, Aradu.X4SUB, Aradu.0CQ2X, Aradu.18BG1, Aradu.Q2JMX, Aradu.5G8Q4, Aradu.747VP,
Aradu.I7A9X, Aradu.M0PP9, Aradu.P9CN5, Aradu.AQ0NU, Aradu.PI4RW, Aradu.3T0G0, Aradu.40078, Aradu.V5JR4, Aradu.HA41X, Aradu.UVM2A, Aradu.VUI8Y, Aradu.91V4X, Aradu.NI3BV, Aradu.B4GGZ, Aradu.Z197N, Aradu.C0HL8, Aradu.G8W18, Aradu.98UWC, Aradu.J3A8F, Aradu.365PE, Aradu.FDU86, Aradu.GAK12, Aradu.N3PAL, Aradu.Y2XC4, Aradu.0I018,
Aradu.W9THW, Aradu.9AT8P, Aradu.JZ5YG, Aradu.RC2C1, Aradu.EEA88, Aradu.0BG1P, Aradu.SJ1JD, Aradu.UYK4J, Aradu.GF1M7, Aradu.14NHI, Aradu.2H96K, Aradu.UC09A, Aradu.4I33C, Aradu.6P79E, Aradu.4PH73, Aradu.JY8JV, Aradu.DPF9Q, Aradu.E6JAQ, Aradu.THX61, Aradu.Y1CQR, Aradu.KU9RW, Aradu.P00A1, Aradu.Z0K5I, Aradu.NU4M5, Aradu.B7NSG,
Aradu.CZ5TY, Aradu.EE9QT, Aradu.7950J, Aradu.R93S8, Aradu.1F8U9, Aradu.HX26W, Aradu.A6TG7, Aradu.U4YDV, Aradu.P20JR, Aradu.N6KSU, Aradu.33LL3, Aradu.V4JPN, Aradu.ATF4P, Aradu.B8Y6C, Aradu.DP0L6, Aradu.K2UJH, Aradu.CKM7B, Aradu.U0T6A, Aradu.YK2KM, Aradu.G3XBG, Aradu.92WNW, Aradu.V5YG1, Aradu.7HD47, Aradu.HG560, Aradu.J25NN,
Aradu.RT9LH, Aradu.69509, Aradu.N2G7A, Aradu.XSB36, Aradu.MVH94, Aradu.9T5I3, Aradu.VD9PY, Aradu.B8ABT, Aradu.15R8P, Aradu.XX2R4, Aradu.1IL0U, Aradu.2VC8E, Aradu.2F17T, Aradu.85INT, Aradu.VA6J0, Aradu.DU7VI, Aradu.PYF2H, Aradu.B6PKG, Aradu.1A3FB, Aradu.RCD5L, Aradu.LRG4C, Aradu.096RP, Aradu.P3ULI, Aradu.DA3TQ, Aradu.0GZ0B,
Aradu.RQU4P, Aradu.0U9QL, Aradu.24V9G, Aradu.ZZJ9G, Aradu.DM4CY, Aradu.G8KED, Aradu.H95RR, Aradu.ET8VH, Aradu.859SE, Aradu.6C8N6, Aradu.Z7W7G, Aradu.G9UB3, Aradu.0V3J8, Aradu.3QU09, Aradu.B32PE, Aradu.M7GVG, Aradu.MN06G, Aradu.1T6RD, Aradu.80EYC, Aradu.CW391, Aradu.EV8G8, Aradu.XUN74, Aradu.Z40HV, Aradu.Q4YIY, Aradu.PBY17,
Aradu.7Q9WK, Aradu.8P0M6, Aradu.27E3E, Aradu.NL33W, Aradu.H1QBS, Aradu.MS2JZ, Aradu.55UHP, Aradu.96PFH, Aradu.TW8JT, Aradu.XJ48N, Aradu.3J4Q3, Aradu.G1U6U, Aradu.DK68U, Aradu.1F1FD, Aradu.LGY8V, Aradu.E09D3, Aradu.AF8HB, Aradu.F688H, Aradu.K7I1H, Aradu.18TLF, Aradu.L4Z5B, Aradu.M1P8G, Aradu.VZ331, Aradu.39IAR, Aradu.ZR9UI,
Aradu.970IC, Aradu.WH75E, Aradu.PM3B0, Aradu.5DM5A, Aradu.D39TY, Aradu.A4ZHV, Aradu.N2I1D, Aradu.033W0, Aradu.VPZ2P, Aradu.SH8Q1, Aradu.L4E7U, Aradu.ZG6JN, Aradu.RUI95, Aradu.PVU85, Aradu.B27Q1, Aradu.G9K9R, Aradu.IK575, Aradu.4Y901, Aradu.QDM46, Aradu.N0QH3, Aradu.XHR0E, Aradu.VU7BU, Aradu.9SH0T, Aradu.6A1L2, Aradu.C4U4P,
Aradu.CX9XP, Aradu.K2GBA, Aradu.LGL00, Aradu.II0SS, Aradu.NX02X, Aradu.JM1K2, Aradu.K2ZWU, Aradu.AR19D, Aradu.S8N9R, Aradu.I712P, Aradu.2V91Q, Aradu.Z89UJ, Aradu.85KJF, Aradu.YX4XP, Aradu.W5D1Q, Aradu.D9AP3, Aradu.Y66CW, Aradu.BI9F2, Aradu.D785Q, Aradu.78X0W, Aradu.56XE8, Aradu.TQK12, Aradu.0Q088, Aradu.H5ED7, Aradu.0E5MF,
Aradu.F5PYX, Aradu.P2I9N, Aradu.EW6JK, Aradu.XU2Q6, Aradu.3WM3E, Aradu.S9SP0, Aradu.8U14V, Aradu.1AI9C, Aradu.DW029, Aradu.25986, Aradu.K964I, Aradu.78PP9, Aradu.P6666, Aradu.ESL9K, Aradu.HDF51, Aradu.RN3WX, Aradu.DLL0U, Aradu.WKA92, Aradu.W3ATD, Aradu.M9BEG, Aradu.V3UH8, Aradu.H386H, Aradu.DZ2GN, Aradu.GF39G, Aradu.LV4I2,
Aradu.92NW5, Aradu.XCW3G, Aradu.ZHY64, Aradu.RA5XM, Aradu.TB2SU, Aradu.QS26M, Aradu.15YNL, Aradu.5HX5K, Aradu.S3W1A, Aradu.VPK4L, Aradu.R5E03, Aradu.MGY3I, Aradu.IX9G9, Aradu.UA9D8, Aradu.91M2N, Aradu.H122Q, Aradu.6A06K, Aradu.L5Q0P, Aradu.HP9LA, Aradu.L1LJC, Aradu.T00D1, Aradu.JJY9M, Aradu.Y1F2J, Aradu.R4B2I, Aradu.NC61W,
Aradu.U16MC, Aradu.W3GLH, Aradu.P5X7W, Aradu.9G2S5, Aradu.JF1N5, Aradu.R0AGT, Aradu.TG268, Aradu.XTN52, Aradu.P0L8F, Aradu.G0EI6, Aradu.15B5T, Aradu.P2LEZ, Aradu.GB7Z4, Aradu.YJ28C, Aradu.RF6XK, Aradu.Q7IXG, Aradu.E66IW, Aradu.SV9VB, Aradu.ZF8RR, Aradu.9T4H8, Aradu.3W14J, Aradu.4X60D, Aradu.36LCY, Aradu.3J25S, Aradu.Z6AED,
Aradu.000JC, Aradu.10C1E, Aradu.H49AM, Aradu.SA7AK, Aradu.Q8Q5Z, Aradu.JA0HW, Aradu.5UM9W, Aradu.QM4PI, Aradu.L9AIZ, Aradu.GTZ9I, Aradu.P391D, Aradu.UZ2FF, Aradu.88AFG, Aradu.7R787, Aradu.H56YA, Aradu.AU57K, Aradu.J09QX, Aradu.B1FHU, Aradu.P9PLF, Aradu.JJW6C, Aradu.MW6JM, Aradu.Y9QTC, Aradu.M59E5, Aradu.ZUG9I, Aradu.RSF6Z,
Aradu.E8471, Aradu.FXG68, Aradu.LM2ZT, Aradu.QA0WA, Aradu.21GF9, Aradu.S9QGV, Aradu.J743M, Aradu.8WP5Z, Aradu.PR4MP, Aradu.2J3VX, Aradu.P2ENM, Aradu.M6DL9, Aradu.Z6U3E, Aradu.ZZ4N0, Aradu.83F0C, Aradu.G2R4U, Aradu.I2E2A, Aradu.T12YG, Aradu.5I03J, Aradu.9SK9Q, Aradu.9L2RT, Aradu.VK72F, Aradu.62A1D, Aradu.MG582, Aradu.WLT5P,
Aradu.PH3JT, Aradu.25F61, Aradu.KPZ9S, Aradu.8Q40H, Aradu.C6KKN, Aradu.AF7PL, Aradu.82FMJ, Aradu.T63JX, Aradu.L0ZRS, Aradu.03HGK, Aradu.93EIR, Aradu.3L6PE, Aradu.C01Z5, Aradu.PMB3R, Aradu.5AV6I, Aradu.V7R1P, Aradu.19SA2, Aradu.DA6YX, Aradu.UA4JV, Aradu.AK66I, Aradu.L0C0C, Aradu.CE4WL, Aradu.MWB7X, Aradu.XYY87, Aradu.HI33E,
Aradu.IHM71, Aradu.77GNE, Aradu.1B26I, Aradu.KN298, Aradu.U2E6P, Aradu.UIM5T, Aradu.5D1Y3, Aradu.5LM0H, Aradu.YB8YP, Aradu.6M9LZ, Aradu.W3YJN, Aradu.VPR7N, Aradu.CCD5X, Aradu.X6XVS, Aradu.UV8VI, Aradu.41EZW, Aradu.5W8QP, Aradu.PY4IF, Aradu.K0FM3, Aradu.X9EEK, Aradu.CIT2W, Aradu.4HX8U, Aradu.CB8LP, Aradu.F565P, Aradu.TL6UB,
Aradu.PHT6E, Aradu.3628R, Aradu.87NGS, Aradu.JE7RC, Aradu.902BX, Aradu.ZTJ12, Aradu.T8QJB, Aradu.43NSJ, Aradu.JF3DE, Aradu.IV2GP, Aradu.L2LBP, Aradu.U01Y5, Aradu.HS2H7, Aradu.P56QG, Aradu.JG252, Aradu.RPS70, Aradu.W0IW2, Aradu.1UD93, Aradu.82QHZ, Aradu.6SC3T, Aradu.VD33L, Aradu.QIJ36, Aradu.BR0NQ, Aradu.PM4BT, Aradu.77XYB,
Aradu.EG8SC, Aradu.VSH57, Aradu.LE48F, Aradu.DSK3D, Aradu.55P0G, Aradu.09H6L, Aradu.XV2LW, Aradu.RK3SX, Aradu.8ML5D, Aradu.2DT79, Aradu.ZVP8C, Aradu.6Z3S5, Aradu.VA4GN, Aradu.G6DKU, Aradu.I72JM, Aradu.M6SLA, Aradu.EI58K, Aradu.G21TT, Aradu.4Z8HY, Aradu.TCQ2L, Aradu.3TM2J, Aradu.D1KQT, Aradu.JL0B3, Aradu.LQH2Y, Aradu.0V2J5,
Aradu.NS7I7, Aradu.W6W5Z, Aradu.DIB1B, Aradu.05RMW, Aradu.TF1N7, Aradu.6B025, Aradu.S1HAS, Aradu.M7VT5, Aradu.F6QTC, Aradu.AL80D, Aradu.EHB8R, Aradu.0WX58, Aradu.G7CKS, Aradu.HK2NU, Aradu.VXU17, Aradu.Q3TNY, Aradu.W2FE7, Aradu.G3ADH, Aradu.X98SB, Aradu.U6GS5, Aradu.K7Z0H, Aradu.GZ2X7, Aradu.K97Y9, Aradu.5JL10, Aradu.GF9AR,
Aradu.2376Y, Aradu.LX34A, Aradu.NC5SJ, Aradu.66HB8, Aradu.I7X6T, Aradu.BC8A3, Aradu.NJJ5I, Aradu.5807D, Aradu.617EV, Aradu.ZMP2F, Aradu.84KC0, Aradu.FSI5B, Aradu.WJZ15, Aradu.WM4V4, Aradu.LI4H0, Aradu.9H4V1, Aradu.Z753H, Aradu.Q57Z4, Aradu.265QA, Aradu.89NJH, Aradu.S118M, Aradu.IF8ID, Aradu.NTU88, Aradu.C41H0, Aradu.142WQ,
Aradu.2B25Z, Aradu.MRR38, Aradu.UEM5G, Aradu.KL6IG, Aradu.747H9, Aradu.D4WQD, Aradu.10WDS, Aradu.6B954, Aradu.Q8BX0, Aradu.56XPW, Aradu.YI73Y, Aradu.J4JEL, Aradu.Q4JMF, Aradu.Z6WPM, Aradu.212BA, Aradu.G9P91, Aradu.ER2FJ, Aradu.H6K8J, Aradu.P49PE, Aradu.3Q89L, Aradu.ST3KE, Aradu.UDC1Q, Aradu.2447B, Aradu.4VH05, Aradu.IW3A8,
Aradu.7535R, Aradu.49EX5, Aradu.M49FZ, Aradu.ZW5JF, Aradu.NK4N0, Aradu.GY0R3, Aradu.K0ADV, Aradu.TB4YT, Aradu.N3Z2D, Aradu.ES65V, Aradu.B73ZN, Aradu.G6FJQ, Aradu.886L0, Aradu.3H3N1, Aradu.UU2H2, Aradu.HR4SC, Aradu.V4TIR, Aradu.05JBL, Aradu.DT9DS, Aradu.XDM1U, Aradu.65Y8V, Aradu.FHB5B, Aradu.MP25C, Aradu.NA64A, Aradu.3E604,
Aradu.SF8G0, Aradu.AW6NB, Aradu.KU7DW, Aradu.41QE6, Aradu.XBQ2A, Aradu.HB0SB, Aradu.EN15H, Aradu.08EQ7, Aradu.92KLI, Aradu.3X34T, Aradu.W34UE, Aradu.E7DEE, Aradu.RK3N5, Aradu.M853L, Aradu.T2VBJ, Aradu.E9CGG, Aradu.KA8XK, Aradu.UR3ZE, Aradu.G1B6G, Aradu.VI1R5, Aradu.QK9FG, Aradu.BY2T1, Aradu.3IH3J, Aradu.T35NW, Aradu.3V0K1,
Aradu.G244P, Aradu.85GH9, Aradu.14077, Aradu.CC3KD, Aradu.9CT06, Aradu.FR0XG, Aradu.SBR62, Aradu.Z2V2A, Aradu.2ZA2R, Aradu.A39EY, Aradu.2LH1T, Aradu.79DLY, Aradu.524PX, Aradu.NX57C, Aradu.910RR, Aradu.31RFE, Aradu.H7N7M, Aradu.CIE3S, Aradu.V8I3A, Aradu.DB2R5, Aradu.N327A, Aradu.RDI6I, Aradu.K1K3V, Aradu.12J5W, Aradu.01PFD,
Aradu.0X9ZX, Aradu.2L1YZ, Aradu.P4BZB, Aradu.Y933B, Aradu.24F6S, Aradu.N1NH0, Aradu.M3LPX, Aradu.5FI5Z, Aradu.X4HEP, Aradu.A9Z84, Aradu.09997, Aradu.4FW5N, Aradu.P7M49, Aradu.GB1JK, Aradu.Q5HYL, Aradu.5W98N, Aradu.MQ5FI, Aradu.23DFM, Aradu.M7JCJ, Aradu.9F0UY, Aradu.6GZ9E, Aradu.C6P70, Aradu.98K4P, Aradu.M530F, Aradu.AE5P7,
Aradu.F1MD3, Aradu.16GQU, Aradu.9B6LA, Aradu.XU97Z, Aradu.82P95, Aradu.7RU4D, Aradu.R7UDP, Aradu.WAM0A, Aradu.V1Z49, Aradu.3VR18, Aradu.N9W8E, Aradu.E1IHW, Aradu.QPF90, Aradu.Z07JX, Aradu.6EK74, Aradu.UT07K, Aradu.SX46N, Aradu.PLH1E, Aradu.Y5WFV, Aradu.RI74K, Aradu.RR5QE, Aradu.W58FE, Aradu.G2CVV, Aradu.R2VGA, Aradu.632DS,
Aradu.WB15T, Aradu.VU660, Aradu.WWU9B, Aradu.CG2H8, Aradu.PP8B2, Aradu.DN3DB, Aradu.U8VVP, Aradu.503J9, Aradu.FCF8I, Aradu.Z2BTR, Aradu.52SQW, Aradu.3Y8Y2, Aradu.UL4A9, Aradu.GRU7L, Aradu.D9XCS, Aradu.5MM0E, Aradu.3FR7T, Aradu.IU999, Aradu.8LY9S, Aradu.LXV9A, Aradu.QLG8X, Aradu.35GCX, Aradu.EEX52, Aradu.LTN41, Aradu.RT4IP,
Aradu.YSV0A, Aradu.3QT4K, Aradu.AE2VJ, Aradu.DM3N9, Aradu.ZJT5U, Aradu.0Y28S, Aradu.9DL4P, Aradu.MXB02, Aradu.CG86T, Aradu.XZ1ZW, Aradu.80EN4, Aradu.991QN, Aradu.Q0ACZ, Aradu.1H5NS, Aradu.J8M5W, Aradu.N7M2I, Aradu.UX6YU, Aradu.B9V2B, Aradu.ZBQ5D, Aradu.1EH3D, Aradu.6DL5V, Aradu.I45ZR, Aradu.M11AR, Aradu.N59VW, Aradu.S6IK1,
Aradu.0D5TR, Aradu.JM9X6, Aradu.7X3H5, Aradu.EA4JI, Aradu.F03HL, Aradu.YTF7E, Aradu.7VN3M, Aradu.R5P9I, Aradu.G873K, Aradu.CI09B, Aradu.WDZ0H, Aradu.C6ILJ, Aradu.CI289, Aradu.D8LW2, Aradu.QXQ2U, Aradu.C8CH8, Aradu.5NV2Y, Aradu.31ZLJ, Aradu.BZ5EZ, Aradu.SNG7P, Aradu.V7B43, Aradu.455QS, Aradu.U61F3, Aradu.H6SBR, Aradu.3SF6Q,
Aradu.42YD4, Aradu.3V1BQ, Aradu.D5P4B, Aradu.GZZ2X, Aradu.B1CT2, Aradu.GJN8J, Aradu.MXB5K, Aradu.QY7MG, Aradu.ZUI3P, Aradu.HXU0X, Aradu.RZM1H, Aradu.G318V, Aradu.MA612, Aradu.0P6EN, Aradu.N2D1U, Aradu.ET989, Aradu.06C7F, Aradu.10YFJ, Aradu.5C621, Aradu.N7KBZ, Aradu.T8YLP, Aradu.04RDY, Aradu.FLF9T, Aradu.X3FXV, Aradu.5W2E7,
Aradu.YU74D, Aradu.EBC2Y, Aradu.6T1KT, Aradu.45B71, Aradu.TA25T, Aradu.8XX7B, Aradu.9H0MY, Aradu.0QZ0H, Aradu.B5TUV, Aradu.VBE4X, Aradu.Y0QGL, Aradu.XE1XQ, Aradu.17DP3, Aradu.ER3NJ, Aradu.SY4E9, Aradu.R5ZHP, Aradu.1S3NC, Aradu.7K2S3, Aradu.Y2FSE, Aradu.1H2HC, Aradu.IWT7W, Aradu.HU8BR, Aradu.8L9C5, Aradu.A5WXX, Aradu.RF92Q,
Aradu.IRG5E, Aradu.5K7E2, Aradu.I0IKB, Aradu.VK3QU, Aradu.A1P0V, Aradu.K9E4I, Aradu.R1862, Aradu.51YWZ, Aradu.L8W67, Aradu.JP9DW, Aradu.WG7B0, Aradu.ESL6S, Aradu.443AE, Aradu.Y0G2H, Aradu.8177G, Aradu.EF805, Aradu.Z841H, Aradu.86IQQ, Aradu.59QBS, Aradu.XWZ7Z, Aradu.RM3VN, Aradu.7R6RB, Aradu.T5EWH, Aradu.J49ED, Aradu.P0VF2,
Aradu.RLM0W, Aradu.D4TKI, Aradu.B3V4D, Aradu.3N314, Aradu.Q74TI, Aradu.4LR6B, Aradu.JG2NT, Aradu.7P55W, Aradu.C8ZQI, Aradu.7V00N, Aradu.MRW76, Aradu.BM68M, Aradu.H3B9I, Aradu.425TL, Aradu.P8M1S, Aradu.Q8UAQ, Aradu.4238X, Aradu.D7Y0Z, Aradu.KZX0F, Aradu.J4VP7, Aradu.A4MFG, Aradu.7PN0I, Aradu.T2UPF, Aradu.J25QE, Aradu.SH81I,
Aradu.IFQ8D, Aradu.I59MW, Aradu.PW4PJ, Aradu.558PZ, Aradu.Z6FIB, Aradu.RM6AF, Aradu.WQH06, Aradu.DN2D2, Aradu.1V1M2, Aradu.96ZXM, Aradu.H15D7, Aradu.ZJ2NT, Aradu.V5DSP, Aradu.X7FM8, Aradu.U7TY3, Aradu.Y3NX2, Aradu.4BX49, Aradu.263CM, Aradu.N64VX, Aradu.1CN3T, Aradu.W9GMQ, Aradu.EH8AI, Aradu.JG217, Aradu.ZLR95, Aradu.Y0P95,
Aradu.5N0BY, Aradu.G455P, Aradu.UY1G3, Aradu.DM306, Aradu.WV5C5, Aradu.1M0CG, Aradu.ZFT0U, Aradu.8BK6A, Aradu.XI9XH, Aradu.H6PSY, Aradu.S2B7N, Aradu.AYC9R, Aradu.IC19J, Aradu.2PP17, Aradu.XI9S9, Aradu.64B2V, Aradu.Y2XHP, Aradu.2W73N, Aradu.M8AN2, Aradu.WJA5G, Aradu.27WDY, Aradu.W3ND6, Aradu.6L9TM, Aradu.XZN3R, Aradu.I2ZQ9,
Aradu.FXD9N, Aradu.GKT70, Aradu.D734A, Aradu.IYZ29, Aradu.UE7BN, Aradu.Q4WPU, Aradu.B05MX, Aradu.Q21Y2, Aradu.T9RZI, Aradu.A9UGC, Aradu.F5KZV, Aradu.IX66Z, Aradu.6P7JB, Aradu.UZT5W, Aradu.47TGV, Aradu.91876, Aradu.1LZ7F, Aradu.VR6P3, Aradu.NET3D, Aradu.E52Z4, Aradu.CMZ2S, Aradu.Y7SIX, Aradu.CM5QW, Aradu.U1MJX, Aradu.E3XNU,
Aradu.3HF0R, Aradu.LP36N, Aradu.A9ZKQ, Aradu.C160W, Aradu.Q5UQV, Aradu.XL9EY, Aradu.T9YMT, Aradu.1TB02, Aradu.FSH3B, Aradu.938CR, Aradu.PJ8QC, Aradu.VF3QV, Aradu.FXJ6T, Aradu.VG8J5, Aradu.W4XIL, Aradu.5LP7F, Aradu.N8MH9, Aradu.6BY4N, Aradu.DE67Z, Aradu.10B9L, Aradu.GIH0Z, Aradu.VB4ZI, Aradu.72E8Y, Aradu.FSK1B, Aradu.6DL9M,
Aradu.J3REE, Aradu.RZM6B, Aradu.9V6NM, Aradu.FZ70I, Aradu.G9MM5, Aradu.AJ37U, Aradu.63FUW, Aradu.I10GE, Aradu.G76IS, Aradu.1K4IQ, Aradu.EDD1N, Aradu.E9P6L, Aradu.IZZ0U, Aradu.DKN9G, Aradu.P4PRT, Aradu.LF9C0, Aradu.SY6IP, Aradu.6H4PP, Aradu.KF6LM, Aradu.CBD1T, Aradu.W2VXV, Aradu.EZ7WI, Aradu.TJ1PR, Aradu.NM3PR, Aradu.WX6CR,
Aradu.VB21H, Aradu.A4U07, Aradu.W2A66, Aradu.Y8MGE, Aradu.CJN6M, Aradu.MJB83, Aradu.ZH9NQ, Aradu.5Y217, Aradu.SDN84, Aradu.3Z3WB, Aradu.271S6, Aradu.W67VC, Aradu.U8ALB, Aradu.3MJ9T
